A KEGG organism pathway
Organism: Paracoccus ferrooxidans (Prokaryotes > Bacteria > Alphaproteobacteria > Paracoccus)
Projected from a reference pathway through KEGG orthologs, so not all of it need apply to this organism.

Reaction sequence 1:
1. Propanoyl-CoA => (S)-Methylmalonyl-CoA. ATP + Propanoyl-CoA + HCO3- <=> ADP + Orthophosphate + (S)-Methylmalonyl-CoA (R01859, EC 6.4.1.3). Catalysed by propionyl-CoA carboxylase alpha subunit: E3U26_23800; propionyl-CoA carboxylase beta subunit: E3U26_23775; acetyl-CoA/propionyl-CoA/long-chain acyl-CoA carboxylase, biotin carboxylase, biotin carboxyl carrier protein: E3U26_07065.
2. (S)-Methylmalonyl-CoA <=> (R)-Methylmalonyl-CoA. (R)-Methylmalonyl-CoA <=> (S)-Methylmalonyl-CoA (R02765, EC 5.1.99.1). Catalysed by methylmalonyl-CoA/ethylmalonyl-CoA epimerase: mce (E3U26_11305).
3. (R)-Methylmalonyl-CoA <=> Succinyl-CoA (R00833, EC 5.4.99.2). Catalysed by methylmalonyl-CoA mutase: scpA (E3U26_23820).

Further reactions:
- Propanoyl-CoA <=> Propenoyl-CoA. Electron-transferring flavoprotein + Propanoyl-CoA <=> Reduced electron-transferring flavoprotein + Propenoyl-CoA (R04432, EC 1.3.8.1). Catalysed by butyryl-CoA dehydrogenase: E3U26_13375, E3U26_17630.
- Propenoyl-CoA <=> 3-Hydroxypropionyl-CoA. 3-Hydroxypropionyl-CoA <=> Propenoyl-CoA + H2O (R03045, EC 4.2.1.17). Catalysed by 3-hydroxyacyl-CoA dehydrogenase / enoyl-CoA hydratase / 3-hydroxybutyryl-CoA epimerase: E3U26_17810.
- 3-Oxopropanoate => Acetyl-CoA. 3-Oxopropanoate + CoA + NAD+ <=> Acetyl-CoA + CO2 + NADH + H+ (R00705, EC 1.2.1.18, 1.2.1.27). Catalysed by malonate-semialdehyde dehydrogenase (acetylating) / methylmalonate-semialdehyde dehydrogenase: E3U26_17450.
- 3-Oxopropanoate => Acetyl-CoA. 3-Oxopropanoate + CoA + NADP+ <=> Acetyl-CoA + CO2 + NADPH + H+ (R00706, EC 1.2.1.18). Catalysed by malonate-semialdehyde dehydrogenase (acetylating) / methylmalonate-semialdehyde dehydrogenase: E3U26_17450.
- Oxaloacetate + Propanoyl-CoA <=> 2-Methylcitrate. 2-Methylcitrate + CoA <=> Propanoyl-CoA + Oxaloacetate + H2O (R00931, EC 2.3.3.5). Catalysed by 2-methylcitrate synthase: prpC (E3U26_16535).
- 2-Methylcitrate => (Z)-But-2-ene-1,2,3-tricarboxylate. 2-Methylcitrate <=> (Z)-But-2-ene-1,2,3-tricarboxylate + H2O (R04424, EC 4.2.1.79). Catalysed by 2-methylcitrate dehydratase: E3U26_16530.
- (Z)-But-2-ene-1,2,3-tricarboxylate <=> (2S,3R)-3-Hydroxybutane-1,2,3-tricarboxylate. (2S,3R)-3-Hydroxybutane-1,2,3-tricarboxylate <=> (Z)-But-2-ene-1,2,3-tricarboxylate + H2O (R04425, EC 4.2.1.99). Catalysed by aconitate hydratase A / 2-methylisocitrate dehydratase: acnA (E3U26_19685).
- (2S,3R)-3-Hydroxybutane-1,2,3-tricarboxylate <=> Succinate. (2S,3R)-3-Hydroxybutane-1,2,3-tricarboxylate <=> Pyruvate + Succinate (R00409, EC 4.1.3.30). Catalysed by isocitrate/methylisocitrate lyase: E3U26_16470; methylisocitrate lyase: prpB (E3U26_16540).
- Propanoyl-CoA <=> Propionyladenylate. Propionyladenylate + CoA <=> AMP + Propanoyl-CoA (R00926, EC 6.2.1.1, 6.2.1.17). Catalysed by acetyl-CoA synthetase: acs (E3U26_00255), E3U26_17615, acs (E3U26_22400); propionyl-CoA synthetase: E3U26_11055.
- Propionyladenylate <=> Propanoate. ATP + Propanoate <=> Diphosphate + Propionyladenylate (R01354, EC 6.2.1.1, 6.2.1.17). Catalysed by acetyl-CoA synthetase: acs, E3U26_17615; propionyl-CoA synthetase: E3U26_11055.
- Propanoyl phosphate <=> Propanoyl-CoA. Propanoyl-CoA + Orthophosphate <=> Propanoyl phosphate + CoA (R00921, EC 2.3.1.8). Catalysed by phosphate acetyltransferase: E3U26_04490, E3U26_18105, E3U26_22380.
- Thiamin diphosphate + 2-Oxobutanoate => 2-(alpha-Hydroxypropyl)thiamine diphosphate. 2-Oxobutanoate + Thiamin diphosphate <=> 2-(alpha-Hydroxypropyl)thiamine diphosphate + CO2 (R10996, EC 1.2.4.4). Catalysed by 2-oxoisovalerate dehydrogenase E1 component subunit alpha: E3U26_15540; 2-oxoisovalerate dehydrogenase E1 component subunit beta: E3U26_15535.
- 2-(alpha-Hydroxypropyl)thiamine diphosphate + Enzyme N6-(lipoyl)lysine <=> Enzyme N6-(S-propyldihydrolipoyl)lysine + Thiamin diphosphate (R10997, EC 1.2.4.4). Catalysed by 2-oxoisovalerate dehydrogenase E1 component subunit alpha: E3U26_15540; 2-oxoisovalerate dehydrogenase E1 component subunit beta: E3U26_15535.
- Enzyme N6-(S-propyldihydrolipoyl)lysine => Enzyme N6-(dihydrolipoyl)lysine + Propanoyl-CoA. Propanoyl-CoA + Enzyme N6-(dihydrolipoyl)lysine <=> CoA + Enzyme N6-(S-propyldihydrolipoyl)lysine (R10998, EC 2.3.1.168). Catalysed by 2-oxoisovalerate dehydrogenase E2 component (dihydrolipoyl transacylase): E3U26_15530.
- Enzyme N6-(dihydrolipoyl)lysine => Enzyme N6-(lipoyl)lysine. Enzyme N6-(dihydrolipoyl)lysine + NAD+ <=> Enzyme N6-(lipoyl)lysine + NADH + H+ (R07618, EC 1.8.1.4). Catalysed by dihydrolipoyl dehydrogenase: lpdA (E3U26_10385), lpdA (E3U26_10680), lpdA (E3U26_13290), lpdA (E3U26_15525).
- Propanoate <=> Propanoyl-CoA. Acetyl-CoA + Propanoate <=> Acetate + Propanoyl-CoA (R00928, EC 2.8.3.1). Catalysed by propionate CoA-transferase: E3U26_14100.
- Propanoate <=> Propanoyl phosphate. ATP + Propanoate <=> ADP + Propanoyl phosphate (R01353, EC 2.7.2.1). Catalysed by acetate kinase: E3U26_22375.
- Propenoyl-CoA => Propanoyl-CoA. Propanoyl-CoA + NADP+ <=> Propenoyl-CoA + NADPH + H+ (R00919, EC 1.3.1.-). Catalysed by acrylyl-CoA reductase (NADPH): E3U26_14170.
- beta-Alanine <=> 3-Oxopropanoate. beta-Alanine + 2-Oxoglutarate <=> 3-Oxopropanoate + L-Glutamate (R00908, EC 2.6.1.19). Catalysed by 4-aminobutyrate aminotransferase: E3U26_06125.
- Acetyl-CoA => Malonyl-CoA. ATP + Acetyl-CoA + HCO3- <=> ADP + Orthophosphate + Malonyl-CoA (R00742, EC 6.4.1.2). Catalysed by acetyl-CoA carboxylase, biotin carboxylase subunit: accC (E3U26_18780), accC (E3U26_21350); acetyl-CoA carboxylase carboxyl transferase subunit alpha: E3U26_06130; acetyl-CoA carboxylase carboxyl transferase subunit beta: E3U26_12240; acetyl-CoA carboxylase biotin carboxyl carrier protein: E3U26_18785, accB (E3U26_21345); acetyl-CoA/propionyl-CoA/long-chain acyl-CoA carboxylase, biotin carboxylase, biotin carboxyl carrier protein: E3U26_07065.
- Malonyl-CoA => Acetyl-CoA. Malonyl-CoA <=> Acetyl-CoA + CO2 (R00233, EC 4.1.1.9). Catalysed by malonyl-CoA decarboxylase: E3U26_02640.
- (S)-Methylmalonate semialdehyde => Propanoyl-CoA. (S)-Methylmalonate semialdehyde + CoA + NAD+ <=> Propanoyl-CoA + CO2 + NADH + H+ (R00935, EC 1.2.1.27). Catalysed by malonate-semialdehyde dehydrogenase (acetylating) / methylmalonate-semialdehyde dehydrogenase: E3U26_17450.
- Succinate <=> Succinyl-CoA. ATP + Succinate + CoA <=> ADP + Orthophosphate + Succinyl-CoA (R00405, EC 6.2.1.5). Catalysed by succinyl-CoA synthetase alpha subunit: sucD (E3U26_10415); succinyl-CoA synthetase beta subunit: sucC (E3U26_10425).
- Glycerone phosphate => Methylglyoxal. Glycerone phosphate <=> Methylglyoxal + Orthophosphate (R01016, EC 4.2.3.3). Catalysed by methylglyoxal synthase: E3U26_04440.
- (S)-Lactate <=> Lactoyl-CoA. Lactoyl-CoA + Propanoate <=> (S)-Lactate + Propanoyl-CoA (R01449, EC 2.8.3.1). Catalysed by propionate CoA-transferase: E3U26_14100.

This pathway is Propanoate metabolism - Paracoccus ferrooxidans.
KEGG pathway pfeo00640
Class: Metabolism > Carbohydrate metabolism

Modules complete in this genome:
- Propanoyl-CoA metabolism, propanoyl-CoA => succinyl-CoA (M00741)
- Methylcitrate cycle (M00982)
